Organism: Rattus norvegicus (translated from human by orthology)

Regulation collected from pathway and interaction resources:
- Foxp3 regulates transcription of [this gene product] [HTRIdb; PMID 20554955]

Target: M0RB77
Identifier: M0RB77